Oxidative phosphorylation - Purpureocillium lilacinum
KEGG pathway plj00190
Organism: Purpureocillium lilacinum (Eukaryotes > Fungi > Ascomycetes > Sordariomycetes)
Genes are placed on KEGG's reference pathway by orthology. The organism may not use every step.
Class: Metabolism > Energy metabolism

[Reactions]
* Succinate + Quinone => Fumarate + Hydroquinone. Quinone + Succinate <=> Hydroquinone + Fumarate (R02164, EC 1.3.5.1). Catalysed by succinate dehydrogenase (ubiquinone) flavoprotein subunit: PLICBS_002700 (28887450); succinate dehydrogenase (ubiquinone) iron-sulfur subunit: PLICBS_000524 (28883513); succinate dehydrogenase (ubiquinone) cytochrome b560 subunit: PLICBS_009083 (90643405); succinate dehydrogenase (ubiquinone) membrane anchor subunit: PLICBS_004353 (28891966).
* Ubiquinone + NADH + H+ => Ubiquinol + NAD+. Ubiquinone + NADH + H+ + 4 H+ <=> Ubiquinol + NAD+ + 4 H+ (R11945, EC 7.1.1.2). Catalysed by NADH dehydrogenase (ubiquinone) Fe-S protein 1: PLICBS_008470 (28889056); NADH dehydrogenase (ubiquinone) Fe-S protein 2: PLICBS_002594 (28887335); NADH dehydrogenase (ubiquinone) Fe-S protein 3: PLICBS_007755 (28886270); NADH dehydrogenase (ubiquinone) Fe-S protein 7: PLICBS_010324 (28891620); NADH dehydrogenase (ubiquinone) Fe-S protein 8: PLICBS_003917 (28893004); NADH dehydrogenase (ubiquinone) flavoprotein 1: PLICBS_007743 (28886259); NADH dehydrogenase (ubiquinone) flavoprotein 2: PLICBS_002050 (28886723).
* Ubiquinone + Succinate <=> Ubiquinol + Fumarate (R13223, EC 1.3.5.1). Catalysed by succinate dehydrogenase (ubiquinone) flavoprotein subunit: PLICBS_002700; succinate dehydrogenase (ubiquinone) iron-sulfur subunit: PLICBS_000524.

[Other genes on the map]
* PLICBS_004682 (28890996): NADH:ubiquinone oxidoreductase 21kD subunit [K03937]
* PLICBS_001258 (28882736): uncharacterized protein [K03938]
* PLICBS_002802 (28887562): uncharacterized protein [K03939]
* PLICBS_001642 (90642652): uncharacterized protein [K03946]
* PLICBS_001222 (28882775): uncharacterized protein [K03949]
* PLICBS_002828 (28887587): uncharacterized protein [K03950]
* PLICBS_003391 (28888185): uncharacterized protein [K03952]
* PLICBS_005707 (28884451): NADH-ubiquinone oxidoreductase 40 kDa subunit [K03953]
* PLICBS_003919 (28893007): acyl carrier protein, mitochondrial [K03955]
* PLICBS_003931 (90642822): uncharacterized protein [K11353]
* PLICBS_000576 (90642546): uncharacterized protein [K03959]
* PLICBS_001880 (28886533): uncharacterized protein [K03963]
* PLICBS_000167 (28892374): uncharacterized protein [K03964]
* PLICBS_005754 (28884501): NADH:ubiquinone oxidoreductase [K03885; EC 1.6.5.9]
* PLICBS_003011 (28887781): uncharacterized protein [K03885; EC 1.6.5.9]
* PLICBS_004685 (28890994): uncharacterized protein [K03885; EC 1.6.5.9]
* PLICBS_000070 (90642489): uncharacterized protein [K03885; EC 1.6.5.9]
* PLICBS_003693 (28888510): hsp70 nucleotide exchange factor fes1 [K00411; EC 7.1.1.8]
* PLICBS_002401 (28887108): cytochrome c1 [K00413]
* PLICBS_008320 (28889218): ubiquinol-cytochrome c reductase core subunit 1 [K00415]
* PLICBS_007600 (28886098): uncharacterized protein [K00416]
* PLICBS_001979 (28886644): cytochrome b-c1 complex subunit 7 [K00417]
* PLICBS_001967 (28886632): ubiquinol--cytochrome-c reductase subunit 8 [K00418]
* PLICBS_007106 (28885551): uncharacterized protein [K00419]
* PLICBS_008807 (28889768): protoheme IX farnesyltransferase, mitochondrial [K02257; EC 2.5.1.141]
* PLICBS_002341 (28887040): cytochrome c oxidase subunit 5A [K02263]
* PLICBS_009411 (28890075): cytochrome c oxidase subunit 6 [K02264]
* PLICBS_005825 (28884597): cytochrome c oxidase subunit 4 [K02265]
* PLICBS_001326 (28882662): cytochrome c oxidase subunit 6A, mitochondrial [K02266]
* PLICBS_008438 (28889090): cytochrome c oxidase subunit 6B [K02267]
* PLICBS_008082 (28889483): uncharacterized protein [K02272]
* PLICBS_009291 (28888869): cytochrome c oxidase assembly protein cox11, mitochondrial [K02258]
* PLICBS_006135 (28884938): cytochrome c oxidase assembly protein cox15 [K02259; EC 1.17.99.9]
* PLICBS_002407 (28887114): cytochrome c oxidase copper chaperone [K02260]
* PLICBS_009247 (28888822): iso-1-cytochrome c [K08738]
* PLICBS_007224 (28885692): alpha subunit of the F1 sector of mitochondrial F1F0 ATP synthase [K02132]
* PLICBS_002338 (28887037): ATP2, beta subunit of the F1 sector of mitochondrial F1F0 ATP synthase [K02133; EC 7.1.2.2]
* PLICBS_006558 (90643136): ATP2, beta subunit of the F1 sector of mitochondrial F1F0 ATP synthase [K02133; EC 7.1.2.2]
* PLICBS_002760 (28887513): ATP3 gamma subunit of the F1 sector of mitochondrial F1F0 ATP synthase [K02136]
* PLICBS_003167 (28887950): delta subunit of the central stalk of mitochondrial F1F0 ATP synthase, atp16 [K02134]
* PLICBS_008397 (28889136): ubiquinol-cytochrome c reductase core subunit 1 [K02135]
* PLICBS_008370 (28889160): ATP synthase F0 subcomplex subunit OSCP atp5 [K02137]
* PLICBS_002597 (28887338): ATP4 subunit B of the stator stalk of mitochondrial F1F0 ATP synthase [K02127]
* PLICBS_005512 (28884242): uncharacterized protein [K02128]
* PLICBS_001633 (28882329): ATP synthase d subunit [K02138]
* PLICBS_002538 (28887276): uncharacterized protein [K01549]
* PLICBS_004681 (28890997): uncharacterized protein [K02139]
* PLICBS_004442 (28891263): ATP synthase subunit G atp20 [K02140]
* PLICBS_002491 (28887225): uncharacterized protein [K02141]
* PLICBS_009512 (28890171): H(+)-transporting V1 sector ATPase subunit A [K02145; EC 7.1.2.2]
* PLICBS_006540 (90643121): H(+)-transporting V1 sector ATPase subunit A [K02145; EC 7.1.2.2]
* PLICBS_008313 (28889227): vacuolar ATP synthase subunit B [K02147]
* PLICBS_006949 (28885386): vacuolar ATP synthase subunit C [K02148]
* PLICBS_004648 (28891036): H(+)-transporting V1 sector ATPase subunit D [K02149]
* PLICBS_001502 (90642636): V-ATPase V1 sector subunit E [K02150]
* PLICBS_001044 (28882935): H(+)-transporting V1 sector ATPase subunit F [K02151]
* PLICBS_003898 (28892976): uncharacterized protein [K02152]
* PLICBS_007155 (28885617): H(+)-transporting V1 sector ATPase subunit H [K02144]
* PLICBS_008365 (28889167): H(+)-transporting V0 sector ATPase subunit a [K02154]
* PLICBS_001561 (28882404): v-type proton ATPase 16 kDa proteolipid subunit 2 [K02155]
* PLICBS_010428 (28891504): H(+)-transporting V0 sector ATPase subunit c [K02155]
* PLICBS_000684 (90642558): H(+)-transporting V0 sector ATPase subunit c [K02155]
* PLICBS_001109 (28882864): H(+)-transporting V0 sector ATPase subunit c'' [K03661]
* PLICBS_008604 (28888908): H(+)-transporting V0 sector ATPase subunit d [K02146]
* PLICBS_001226 (90642615): H(+)-transporting V0 sector ATPase subunit e [K02153]
* PLICBS_008221 (28889331): plasma membrane H+-ATPase [K01535; EC 7.1.2.1]
* PLICBS_008053 (28889511): uncharacterized protein [K01535; EC 7.1.2.1]
* PLICBS_007521 (28886011): uncharacterized protein [K01507; EC 3.6.1.1]
* PLICBS_002461 (28887188): inorganic pyrophosphatase [K01507; EC 3.6.1.1]

[Modules complete in this genome]
* NADH dehydrogenase (ubiquinone) Fe-S protein/flavoprotein complex, mitochondria (M00143)
* Succinate dehydrogenase (ubiquinone) (M00148)
